Protein sumoylation in Cyanistes caeruleus

Class: Protein modification. Proteins placed by automatic annotation (unreviewed entries).

Other members. Genes: UBA2 (A0A8C0U6S1), NSMCE2 (A0A8C0UEB4), PIAS1 (A0A8C0UF10), PIAS4 (A0A8C0UXE5), PIAS2 (A0A8C0V7W8)
